Cytoskeleton organisation > nuclear dynamics > nuclear envelope to cytoskeleton bridging > actin cytoskeleton connecting factor (SINE)
Olea europaea, MapMan bin assignment (PLAZA 5.0)

Identifier: 20.4.1.1
Parent bin: Cytoskeleton organisation > nuclear dynamics > nuclear envelope to cytoskeleton bridging

Genes assigned to this bin (2):
- Oeu012406.1
- Oeu060005.1
